Pathway: Glycerolipid metabolism - Mesorhizobium huakuii
KEGG pathway mhua00561
Organism: Mesorhizobium huakuii (Prokaryotes > Bacteria > Alphaproteobacteria > Mesorhizobium)
The steps and any description are KEGG's general ones. This genome's genes are matched to them by orthology.
Class: Metabolism > Lipid metabolism

Reactions:
- 1-Acyl-sn-glycerol 3-phosphate => Phosphatidate. Phosphatidate + CoA <=> 1-Acyl-sn-glycerol 3-phosphate + Acyl-CoA (R02241, EC 2.3.1.51). Catalysed by 1-acyl-sn-glycerol-3-phosphate acyltransferase: MCHK_4924.
- Glycerol => sn-Glycerol 3-phosphate. ATP + Glycerol <=> ADP + sn-Glycerol 3-phosphate (R00847, EC 2.7.1.30). Catalysed by glycerol kinase: glpK (MCHK_2398).
- Acyl phosphate + sn-Glycerol 3-phosphate => 1-Acyl-sn-glycerol 3-phosphate. Acyl phosphate + sn-Glycerol 3-phosphate <=> 1-Acyl-sn-glycerol 3-phosphate + Orthophosphate (R12241, EC 2.3.1.275). Catalysed by acyl phosphate:glycerol-3-phosphate acyltransferase: plsY (MCHK_2380).
- 1,2-Diacyl-sn-glycerol => Phosphatidate. ATP + 1,2-Diacyl-sn-glycerol <=> ADP + Phosphatidate (R02240, EC 2.7.1.107). Catalysed by diacylglycerol kinase (ATP): MCHK_2505.
- Digalactosyl-diacylglycerol => 1,2-Diacyl-3-beta-D-galactosyl-sn-glycerol. Digalactosyl-diacylglycerol + H2O <=> 1,2-Diacyl-3-beta-D-galactosyl-sn-glycerol + D-Galactose (R04470, EC 3.2.1.22). Catalysed by alpha-galactosidase: melA (MCHK_0133), melA (MCHK_0138).
- 1,2-Diacyl-sn-glycerol => 1,2-Diacyl-3-alpha-D-glucosyl-sn-glycerol. UDP-glucose + 1,2-Diacyl-sn-glycerol <=> UDP + 1,2-Diacyl-3-alpha-D-glucosyl-sn-glycerol (R10850, EC 2.4.1.337). Catalysed by 1,2-diacylglycerol 3-alpha-glucosyltransferase/glucuronosyltransferase: MCHK_4250.
- Glycerone => Glycerone phosphate. ATP + Glycerone <=> ADP + Glycerone phosphate (R01011, EC 2.7.1.29). Catalysed by glycerone kinase: MCHK_6340.
- Glycerone => Glycerone phosphate. Phosphoenolpyruvate + Glycerone <=> Pyruvate + Glycerone phosphate (R01012, EC 2.7.1.121). Catalysed by phosphoenolpyruvate---glycerone phosphotransferase subunit DhaK: dhaK (MCHK_0797), dhaK (MCHK_6334); phosphoenolpyruvate---glycerone phosphotransferase subunit DhaL: dhaL (MCHK_0796), dhaL (MCHK_6339); phosphoenolpyruvate---glycerone phosphotransferase subunit DhaM: dhaM (MCHK_6338).
- D-Glyceraldehyde <=> D-Glycerate. D-Glyceraldehyde + NAD+ + H2O <=> D-Glycerate + NADH + H+ (R01752, EC 1.2.1.3). Catalysed by aldehyde dehydrogenase (NAD+): MCHK_0267, MCHK_3713, MCHK_3823, MCHK_5849.
- D-Glycerate => 2-Phospho-D-glycerate. D-Glycerate + ATP <=> 2-Phospho-D-glycerate + ADP (R08572, EC 2.7.1.165). Catalysed by glycerate 2-kinase: MCHK_08525.
- Acyl-[acyl-carrier protein] => Acyl phosphate. Acyl-[acyl-carrier protein] + Orthophosphate <=> Acyl phosphate + Acyl-carrier protein (R12240, EC 2.3.1.274). Catalysed by phosphate acyltransferase: plsX (MCHK_1733).

Other genes on the map:
- MCHK_0061: glycosyltransferase [K29114; EC 2.4.1.-]
